FMN biosynthesis in Georgenia muralis

Class: Cofactor biosynthesis. Proteins placed by automatic annotation (unreviewed entries).

Sub-pathway: FMN from riboflavin (ATP route)
Step 1 of 1: riboflavin kinase (EC 2.7.1.26); FAD synthase (EC 2.7.7.2). Genes: EDD32_2361 (A0A3N4Z3J3)
  riboflavin + ATP = FMN + ADP + H(+) [RHEA:14357]
  FMN + ATP + H(+) = FAD + diphosphate [RHEA:17237]
